Regulon: ORGLA01G0245700 targets
Species: Oryza glaberrima
Database: PlantRegMap
Method: promoter motif matches that lie in conserved elements or pass the FunTFBS conservation filter

Targets with a functional binding site (FunTFBS) (43):
EPlOGLG00000001508, EPlOGLG00000002646, EPlOGLG00000002853, EPlOGLG00000004084, EPlOGLG00000005388, EPlOGLG00000005680, EPlOGLG00000007441, EPlOGLG00000007749, EPlOGLG00000008459, EPlOGLG00000008618, EPlOGLG00000008886, EPlOGLG00000009406, EPlOGLG00000011212, EPlOGLG00000014914, EPlOGLG00000015156, EPlOGLG00000017754, EPlOGLG00000021815, EPlOGLG00000024711, EPlOGLG00000025840, EPlOGLG00000027311, EPlOGLG00000030340, EPlOGLG00000031139, EPlOGLG00000036983, EPlOGLG00000037115, EPlOGLG00000040687,
EPlOGLG00000040906, ORGLA01G0158700, ORGLA02G0054000, ORGLA03G0000900, ORGLA03G0291200, ORGLA03G0312100, ORGLA03G0312200, ORGLA03G0341700, ORGLA05G0114700, ORGLA06G0098400, ORGLA06G0249100, ORGLA07G0149400, ORGLA07G0265800, ORGLA08G0129100, ORGLA08G0232500, ORGLA10G0000300, ORGLA11G0002300, ORGLA12G0002600

Targets with a motif in a conserved element (88):
EPlOGLG00000001330 EPlOGLG00000002794 EPlOGLG00000003170 EPlOGLG00000003598 EPlOGLG00000003675 EPlOGLG00000007378 EPlOGLG00000007628 EPlOGLG00000009303 EPlOGLG00000010177 EPlOGLG00000014821 EPlOGLG00000015582 EPlOGLG00000016041 EPlOGLG00000016621 EPlOGLG00000016829 EPlOGLG00000017032 EPlOGLG00000017472 EPlOGLG00000017557 EPlOGLG00000020097 EPlOGLG00000021003 EPlOGLG00000021135 EPlOGLG00000021921 EPlOGLG00000023981 EPlOGLG00000024778 EPlOGLG00000027138 EPlOGLG00000027166
EPlOGLG00000029264 EPlOGLG00000029881 EPlOGLG00000030043 EPlOGLG00000030456 EPlOGLG00000030548 EPlOGLG00000030772 EPlOGLG00000030778 EPlOGLG00000033139 EPlOGLG00000033267 EPlOGLG00000035496 EPlOGLG00000035598 EPlOGLG00000037683 EPlOGLG00000039058 EPlOGLG00000039326 EPlOGLG00000039570 ORGLA01G0018600 ORGLA01G0090700 ORGLA01G0176400 ORGLA01G0188000 ORGLA02G0030000 ORGLA02G0297900 ORGLA02G0298500 ORGLA03G0064300 ORGLA03G0064700 ORGLA03G0064800
ORGLA03G0120600 ORGLA03G0120700 ORGLA03G0185600 ORGLA03G0282600 ORGLA03G0317300 ORGLA03G0317400 ORGLA03G0341300 ORGLA03G0399600 ORGLA04G0019200 ORGLA04G0059200 ORGLA05G0082700 ORGLA05G0239000 ORGLA06G0136700 ORGLA06G0144800 ORGLA06G0239800 ORGLA06G0269400 ORGLA06G0290200 ORGLA06G0292200 ORGLA07G0002200 ORGLA07G0008700 ORGLA07G0227900 ORGLA08G0189300 ORGLA08G0205900 ORGLA09G0134800 ORGLA09G0134900
ORGLA10G0098000 ORGLA10G0137100 ORGLA10G0153900 ORGLA11G0029500 ORGLA11G0040500 ORGLA11G0049400 ORGLA11G0062800 ORGLA11G0098900 ORGLA11G0125000 ORGLA11G0165100 ORGLA11G0191600 ORGLA12G0042700 ORGLA12G0172800
